A KEGG organism pathway
Organism: Acinetobacter oleivorans (Prokaryotes > Bacteria > other Gammaproteobacteria > Acinetobacter)
Derived from the reference map by orthology, which does not show that the pathway is active here.

## Genes
* AOLE_12725: aspartate racemase [K01779; EC 5.1.1.13]

Name of this pathway: Nonribosomal peptide structures - Acinetobacter oleivorans
KEGG pathway acd01054
Class: Metabolism > Metabolism of terpenoids and polyketides
